MapMan bin: Cell cycle organisation > mitosis and meiosis > meiotic recombination > meiotic crossover > class II interference-insensitive crossover pathway > MUS81-independent pathway > meiotic crossover formation factor (FANCD2)
Species: Oropetium thomaeum
Database: MapMan bin assignment (PLAZA 5.0)
Identifier: 13.3.5.5.2.2.2
Parent bin: Cell cycle organisation > mitosis and meiosis > meiotic recombination > meiotic crossover > class II interference-insensitive crossover pathway > MUS81-independent pathway

Genes assigned to this bin (1):
- Ot_Chr7_gn37812
